Lipid metabolism > glycerolipid biosynthesis > phosphatidate > plastidial phosphatidate biosynthesis > dihydroxyacetone phosphate reductase (SFD1)
Populus trichocarpa, MapMan bin assignment (PLAZA 5.0)

Identifier: 5.2.1.1.1
Parent bin: Lipid metabolism > glycerolipid biosynthesis > phosphatidate > plastidial phosphatidate biosynthesis

Genes assigned to this bin (1):
- LOC7494387 (glycerol-3-phosphate dehydrogenase [NAD(+)] 2, chloroplastic)
